# Cytoskeleton organisation > nuclear dynamics > nuclear shape determination > regulatory factor (SUN3/4/5)

Organism: Chenopodium quinoa
Source: MapMan bin assignment (PLAZA 5.0)

Genes assigned to this bin (4):
- AUR62010861
- LOC110739138 (uncharacterized protein slp1-like)
- LOC110725672 (uncharacterized protein slp1-like)
- AUR62019860

Identifier: 20.4.3.4
Parent bin: Cytoskeleton organisation > nuclear dynamics > nuclear shape determination
